# Phytohormone action > signalling peptides > NCRP (non-cysteine-rich-peptide) category > CEP-peptide activity > CEP-peptide receptor (CEPR)

Organism: Salvia bowleyana
Source: MapMan bin assignment (PLAZA 5.0)

Genes assigned to this bin (2):
- SalBow7G2008
- SalBow2G1291

Identifier: 11.10.1.3.2
Parent bin: Phytohormone action > signalling peptides > NCRP (non-cysteine-rich-peptide) category > CEP-peptide activity
